Organism: Thermomonas fusca. Proteins placed by automatic annotation (unreviewed entries).

Member: 4-hydroxybenzoate polyprenyltransferase (EC 2.5.1.39). Genes: ubiA (E5S66_01535, A0A5R9PI53)
  all-trans-octaprenyl diphosphate + 4-hydroxybenzoate = 4-hydroxy-3-(all-trans-octaprenyl)benzoate + diphosphate [RHEA:27782]
Member: 2-methoxy-6-polyprenyl-1,4-benzoquinol methylase (EC 2.1.1.201); demethylmenaquinone methyltransferase (EC 2.1.1.163). Genes: ubiE (E5S66_02015, A0A5R9PHY5)
  a 2-methoxy-6-(all-trans-polyprenyl)benzene-1,4-diol + S-adenosyl-L-methionine = a 5-methoxy-2-methyl-3-(all-trans-polyprenyl)benzene-1,4-diol + S-adenosyl-L-homocysteine + H(+) [RHEA:28286]
  a 2-demethylmenaquinol + S-adenosyl-L-methionine = a menaquinol + S-adenosyl-L-homocysteine + H(+) [RHEA:42640]
Member: 3-demethylubiquinol 3-O-methyltransferase (EC 2.1.1.64); 2-polyprenyl-6-hydroxyphenol methylase (EC 2.1.1.222). Genes: ubiG (E5S66_10050, A0A5R9PF98)
  a 3-demethylubiquinol + S-adenosyl-L-methionine = a ubiquinol + S-adenosyl-L-homocysteine + H(+) [RHEA:44380]
  a 3-(all-trans-polyprenyl)benzene-1,2-diol + S-adenosyl-L-methionine = a 2-methoxy-6-(all-trans-polyprenyl)phenol + S-adenosyl-L-homocysteine + H(+) [RHEA:31411]
Member: 3-demethoxyubiquinol 3-hydroxylase (EC 1.14.99.60). Genes: coq7 (E5S66_02480, A0A5R9PHB2)
  a 5-methoxy-2-methyl-3-(all-trans-polyprenyl)benzene-1,4-diol + AH2 + O2 = a 3-demethylubiquinol + A + H2O [RHEA:50908]
Other members. Genes: E5S66_11035 (A0A5R9PBZ4), ubiH (E5S66_11040, A0A5R9PC61), ubiU (E5S66_05120, A0A5R9PEI8), ubiT (E5S66_05100, A0A5R9PEJ2), ubiB (E5S66_00295, A0A5R9PG65), ubiJ (E5S66_00300, A0A5R9PGM7), ubiV (E5S66_05115, A0A5R9PGP5), ubiK (E5S66_00110, A0A5R9PIJ7)

Pathway: ubiquinone biosynthesis (cofactor biosynthesis) in Thermomonas fusca.
